Organism: Gilliamella apicola. Proteins placed by automatic annotation (unreviewed entries).

Sub-pathway: L-threonine from L-aspartate
Step 1 of 5: aspartate kinase (EC 2.7.2.4). Genes: DKK70_03870 (A0A2V4ECL2)
  L-aspartate + ATP = 4-phospho-L-aspartate + ADP [RHEA:23776]
Step 1 of 5: aspartate kinase (EC 2.7.2.4); homoserine dehydrogenase (EC 1.1.1.3). Genes: DKK70_03010 (A0A2V4EAS3)
  L-aspartate + ATP = 4-phospho-L-aspartate + ADP [RHEA:23776]
  L-homoserine + NAD(+) = L-aspartate 4-semialdehyde + NADH + H(+) [RHEA:15757]
  L-homoserine + NADP(+) = L-aspartate 4-semialdehyde + NADPH + H(+) [RHEA:15761]
Step 2 of 5: aspartate-semialdehyde dehydrogenase (EC 1.2.1.11). Genes: asd (DKK70_15360, A0A2V4DSR0)
  L-aspartate 4-semialdehyde + phosphate + NADP(+) = 4-phospho-L-aspartate + NADPH + H(+) [RHEA:24284]
Step 4 of 5: homoserine kinase (EC 2.7.1.39). Genes: thrB (DKK70_03015, A0A2V4EI91)
  L-homoserine + ATP = O-phospho-L-homoserine + ADP + H(+) [RHEA:13985]
Step 5 of 5: threonine synthase (EC 4.2.3.1). Genes: DKK70_03020 (A0A2V4EU29)
  O-phospho-L-homoserine + H2O = L-threonine + phosphate [RHEA:10840]

Pathway: L-threonine biosynthesis (amino-acid biosynthesis) in Gilliamella apicola.
